Organism: Capsicum annuum
Source: MapMan bin assignment (PLAZA 5.0)

Genes assigned to this bin (3):
- CAN.G707.9
- CAN.G1320.8
- CAN.G960.14

MapMan bin: External stimuli response > pathogen > defense mechanisms > defensin activities > defensin (PDF3)
Identifier: 26.9.3.2.3
Parent bin: External stimuli response > pathogen > defense mechanisms > defensin activities
